Organism: Homo sapiens
Category: Metabolite Pathway / Metabolic

Description
(8S,9Z,11E,14Z)-8-hydroxyicosa-9,11,14-trienoylcarnitine is an acylcarnitine. The general role of acylcarnitines is to transport acyl-groups, organic acids and fatty acids, from the cytoplasm into the mitochondria so that they can be broken down to produce energy. As part of this process, (8S,9Z,11E,14Z)-8-hydroxyicosa-9,11,14-trienoic acid is first transported into the cell via the long-chain fatty acid transport protein 1 (FATP1). Once inside the cell it undergoes a reaction to form an acyl-CoA derivative called (8S,9Z,11E,14Z)-8-hydroxyicosa-9,11,14-trienoyl-CoA. This reaction is facilitated by the long-chain fatty-acid CoA ligase 1 protein, which adds a CoA moiety to appropriate acyl groups. Many acyl-CoA groups will then further react with other zwitterionic compounds such as carnitine (to form acylcarnitines) and amino acids (to form acyl amides). The carnitine needed to form acylcarnitines inside the cell is transported into the cell by the organic cation/carnitine transporter 2. In forming an acylcarnitine derivative, (8S,9Z,11E,14Z)-8-hydroxyicosa-9,11,14-trienoyl-CoA reacts with L-carnitine to form (8S,9Z,11E,14Z)-8-hydroxyicosa-9,11,14-trienoylcarnitine. This reaction is catalyzed by carnitine O-palmitoyltransferase. This enzyme resides in the mitochondrial outer membrane. While this reaction takes place, the (8S,9Z,11E,14Z)-8-hydroxyicosa-9,11,14-trienoylcarnitine is moved into the mitochondrial intermembrane space. Following the reaction, the newly synthesized acylcarnitine is transported into the mitochondrial matrix by a mitochondrial carnitine/acylcarnitine carrier protein found in the mitochondrial inner membrane. Once in the matrix, (8S,9Z,11E,14Z)-8-hydroxyicosa-9,11,14-trienoylcarnitine can react with the carnitine O-palmitoyltransferase 2 enzyme found in the mitochondrial inner membrane to once again form (8S,9Z,11E,14Z)-8-hydroxyicosa-9,11,14-trienoyl-CoA and L-carnitine. (8S,9Z,11E,14Z)-8-hydroxyicosa-9,11,14-trienoyl-CoA then enters into the mitochondrial beta-oxidation pathway to form aceytl-CoA. Acetyl-CoA can go on to enter the TCA cycle, or it can react with L-carnitine to form L-acetylcarnitine in a reaction catalyzed by Carnitine O-acetyltransferase. This reaction can occur in both directions, and L-acetylcarnitine and CoA can react to form acetyl-CoA and L-carnitine in certain circumstances. Finally, acetyl-CoA in the cytosol can be catalyzed by acetyl-CoA carboxylase 1 to form malonyl-CoA, which inhibits the action of carnitine O-palmitoyltransferase 1, thereby preventing (8S,9Z,11E,14Z)-8-hydroxyicosa-9,11,14-trienoylcarnitine from forming and thereby preventing it from being transported into the mitochondria.

Proteins
Carnitine O-palmitoyltransferase 1, liver isoform (CPT1A, P50416); Long-chain fatty acid transport protein 1 (SLC27A1, Q6PCB7); Mitochondrial carnitine/acylcarnitine carrier protein (SLC25A20, O43772); Long-chain-fatty-acid--CoA ligase 1 (ACSL1, P33121); Acetyl-CoA carboxylase 1 (ACACA, Q13085); Malonyl-CoA decarboxylase, mitochondrial (MLYCD, O95822); Carnitine O-palmitoyltransferase 2, mitochondrial (CPT2, P23786); Carnitine O-acetyltransferase (CRAT, P43155); Transporter

Genes in the diagram
SLC22A5

Compounds and other labels in the diagram
Acetyl-CoA; Adenosine monophosphate; Adenosine triphosphate; Biotin; Carbon dioxide; Coenzyme A; Fatty Acids; L-Acetylcarnitine; L-Carnitine; Magnesium; Malonyl-CoA; Manganese; Pyrophosphate

Reactions among these elements
1. Malonyl-CoA => Acetyl-CoA + Carbon dioxide; enzyme: Malonyl-CoA decarboxylase, mitochondrial (MLYCD)
2. Acetyl-CoA + L-Carnitine <=> L-Acetylcarnitine + Coenzyme A; enzyme: Carnitine O-acetyltransferase (CRAT)
3. L-Acetylcarnitine + L-Carnitine => Acetyl-CoA + Coenzyme A; enzyme: Carnitine O-acetyltransferase (CRAT)
4. Acetyl-CoA => Malonyl-CoA; enzyme: Acetyl-CoA carboxylase 1 (ACACA)

References
PMID 1607358, PMID 8584017, PMID 14702039, PMID 12189492, PMID 7892212

Pathway: Acylcarnitine (8S,9Z,11E,14Z)-8-hydroxyicosa-9,11,14-trienoylcarnitine (SMP0124377, PW125833)